Organism: Escherichia coli Nissle 1917
Source: ECOL316435-WGSCyc 22.0 (computationally predicted pathway/genome database)

Reactions in order:
1. ATP + CMP => ADP + CDP (EC 2.7.4.14, 2.7.4.25)
   enzyme: Cytidylate kinase, encoded by GNBM-1991
2. CDP + ATP => CTP + ADP (EC 2.7.4.6)
   enzyme: Nucleoside diphosphate kinase, encoded by GNBM-492

Genes (2): GNBM-1991, GNBM-492

This is the pathway CMP phosphorylation

Identifier: PWY-7205
Pathway class: Pyrimidine Nucleotides Salvage
Linked pathways: CMP -> pyrimidine ribonucleosides salvage I
Evidence: computational
